One subsystem of EMBL GEMs Leptothrix cholodnii SP 6, a genome-scale metabolic model of Leptothrix cholodnii SP 6: 6 reactions and 9 genes.
The model file names no subsystems; reactions are grouped by the subsystem or pathway that their identifiers have in BiGG, VMH, KEGG or MetaCyc, so a group may be only a fragment of its pathway.

- FAD + Glycerol 3-phosphate → Dihydroxyacetone phosphate + FADH2 in the cytosol. Glycerol-3-phosphate dehydrogenase (FAD) (EC 1.1.99.5), encoded by WP_012348226.1 or WP_012348684.1.
- H+ + NADPH + Succinic semialdehyde ⇌ Gamma-hydroxybutyrate + NADP+ in the cytosol. Gamma-hydroxybutyrate dehydrogenase (NADPH) (EC 1.1.1.-, 1.1.1.), no gene assigned.
- Gamma-hydroxybutyrate + Succinyl-CoA ⇌ Succinate + 4-Hydroxybutanoyl-CoA in the cytosol. 3-oxoacid CoA-transferase (Succinyl-CoA: 4-hydroxybutanoate), no gene assigned.
- Myo-Inositol + NAD+ → H+ + NADH + 2-Inosose in the cytosol. Inositol 2-dehydrogenase (EC 1.1.1.18), encoded by WP_012346427.1 or WP_012347433.1 or WP_012349318.1.
- Acetoacetate + Succinyl-CoA → Acetoacetyl-CoA + Succinate in the cytosol. 3-oxoacid CoA-transferase (Succinyl-CoA: acetoacetate) (EC 2.8.3.5), encoded by WP_012347011.1 or WP_012347512.1 or (WP_012347010.1 and WP_012347011.1) or (WP_012347011.1 and WP_012347512.1).
- Vinylacetyl-CoA ⇌ Crotonoyl-CoA in the cytosol. Vinylacetyl-CoA Delta-isomerase (EC 5.3.3.3), encoded by WP_012348009.1.

Genes: WP_012348226.1, WP_012348684.1, WP_012346427.1, WP_012347433.1, WP_012349318.1, WP_012347011.1, WP_012347512.1, WP_012347010.1, WP_012348009.1

Subsystem: Central Metabolism